Valine degradation

Organism: Salvia hispanica
Source: Plant Reactome R-SHI-1119479; GO: L-valine catabolic process (GO:0006574)

Inferred computationally, by protein orthology, from the curated rice pathway; names of forms and residue numbers follow that pathway's proteins.

Part of: Amino acid catabolism

Steps in order:

1. Conversion of 3-hydroxy-isobutyryl-CoA to 3-hydroxy-isobutyrate
H2O + 3-hydroxy-isobutyryl-CoA -> 3-hydroxy-isobutyrate + CoA-SH
Takes place in: mitochondrial matrix
Catalyst: Homologues of Hydroxyisobutyryl-CoA hydrolase, 3-hydroxyisobutyryl-CoA hydrolase activity (EC 3.1.2.4)
Where:
  3-hydroxy-isobutyryl-CoA = 3-hydroxy-2-methylpropanoyl-CoA
  3-hydroxy-isobutyrate = 3-hydroxyisobutyric acid
  CoA-SH = coenzyme A(4-)
  Homologues of Hydroxyisobutyryl-CoA hydrolase = any of g48517, g8787
Next: step 2

2. Conversion of 3-hydroxy-isobutyrate to methylmalonate-semialdehyde
3-hydroxy-isobutyrate + NAD+ -> NADH + methylmalonate-semialdehyde
Takes place in: mitochondrial matrix
Catalyst: g42581 [mitochondrial inner membrane], 3-hydroxyisobutyrate dehydrogenase activity (EC 1.1.1.31)
Where:
  methylmalonate-semialdehyde = (S)-methylmalonate semialdehyde

3. Conversion of L-Val to KIV
2OG + L-Val -> KIV + L-Glu
Takes place in: mitochondrial matrix
Catalyst: Homologues of Branched-chain amino acid aminotransferase, branched-chain-amino-acid:2-oxoglutarate transaminase activity (EC 2.6.1.42)
Where:
  2OG = 2-oxoglutarate(2-)
  L-Val = L-valine zwitterion
  KIV = 3-methyl-2-oxobutanoate
  L-Glu = L-glutamate(1-)
  Homologues of Branched-chain amino acid aminotransferase = any of g20995, g20996
Next: step 4

4. Conversion of KIV to ISB-CoA
CoA-SH + KIV + NAD+ -> CO2 + ISB-CoA + NADH
Takes place in: mitochondrial matrix
Catalyst: 2-oxoisovalerate dehydrogenase, obsolete branched-chain alpha-keto acid dehydrogenase activity (EC 1.2.1.25)
Where:
  ISB-CoA = isobutyryl-CoA(4-)
  2-oxoisovalerate dehydrogenase = complex of Homologues of 2-oxoisovalerate dehydrogenase alpha subunit, Ghost homologue of Branched-chain alpha-keto acid decarboxylase E1 beta subunit
  Homologues of 2-oxoisovalerate dehydrogenase alpha subunit = any of g37934, g8320

Genes (7): g20995, g20996, g37934, g42581, g48517, g8320, g8787